EMBL GEMs Desulfotignum balticum DSM 7044: Threonine and Lysine Metabolism
Organism: Desulfotignum balticum DSM 7044
12 reactions and 12 genes.
The model file names no subsystems; reactions are grouped by the subsystem or pathway that their identifiers have in BiGG, VMH, KEGG or MetaCyc, so a group may be only a fragment of its pathway.

reaction | equation | compartment | EC | gene rule | PMID
ASPK: Aspartate kinase | L-Aspartate + ATP ⇌ 4-Phospho-L-aspartate + ADP | cytosol | 2.7.2.4 | WP_024333725.1 or WP_024336429.1 | -
ASAD: Aspartate-semialdehyde dehydrogenase | L-Aspartate 4-semialdehyde + NADP+ + Phosphate ⇌ 4-Phospho-L-aspartate + H+ + NADPH | cytosol | 1.2.1.11 | WP_024336469.1 | -
ATHRDHr: L-allo-threonine dehydrogenase | L-Allo-threonine + NADP+ ⇌ L-2-Amino-3-oxobutanoate + H+ + NADPH | cytosol | 1.1.1.381 | WP_024336567.1 | -
HSDy: Homoserine dehydrogenase (NADPH) | L-Homoserine + NADP+ ⇌ L-Aspartate 4-semialdehyde + H+ + NADPH | cytosol | 1.1.1.3 | WP_024335441.1 | -
DHDPS: Dihydrodipicolinate synthase | L-Aspartate 4-semialdehyde + Pyruvate → 2,3-Dihydrodipicolinate + H+ + 2 H2O | cytosol | - | WP_024333897.1 | -
DHDPRy: Dihydrodipicolinate reductase (NADPH) | 2,3-Dihydrodipicolinate + H+ + NADPH → NADP+ + 2,3,4,5-Tetrahydrodipicolinate | cytosol | 1.3.1.26 | WP_024334980.1 or WP_024336736.1 | -
THDPS: Tetrahydrodipicolinate succinylase | H2O + Succinyl-CoA + 2,3,4,5-Tetrahydrodipicolinate → CoA + N-Succinyl-2-L-amino-6-oxoheptanedioate | cytosol | 2.3.1.117 | WP_024336506.1 | -
SDPTA: Succinyldiaminopimelate transaminase | 2-Oxoglutarate + N-Succinyl-LL-2,6-diaminoheptanedioate ⇌ L-Glutamate + N-Succinyl-2-L-amino-6-oxoheptanedioate | cytosol | 2.6.1.17 | - | -
SDPDS: Succinyl-diaminopimelate desuccinylase | H2O + N-Succinyl-LL-2,6-diaminoheptanedioate → LL-2,6-Diaminoheptanedioate + Succinate | cytosol | 3.5.1.18 | - | -
DAPE: Diaminopimelate epimerase | LL-2,6-Diaminoheptanedioate ⇌ Meso-2,6-Diaminoheptanedioate | cytosol | 5.1.1.7 | WP_024333853.1 | -
DAPDC: Diaminopimelate decarboxylase | Meso-2,6-Diaminoheptanedioate + H+ → CO2 + L-Lysine | cytosol | 4.1.1.20 | WP_024333688.1 | -
THRS: Threonine synthase | H2O + O-Phospho-L-homoserine → Phosphate + L-Threonine | cytosol | 4.2.3.1 | WP_024335928.1 | -